Phosphatidylcholine biosynthesis in Dactylellina haptotyla CBS 200.50

Class: Phospholipid metabolism. Proteins placed by automatic annotation (unreviewed entries).

Member: phosphatidylethanolamine N-methyltransferase (EC 2.1.1.17). Genes: H072_2275 (S8C7L7)
  a 1,2-diacyl-sn-glycero-3-phosphoethanolamine + S-adenosyl-L-methionine = a 1,2-diacyl-sn-glycero-3-phospho-N-methylethanolamine + S-adenosyl-L-homocysteine + H(+) [RHEA:11164]
Member: phosphatidyl-N-methylethanolamine N-methyltransferase (EC 2.1.1.71). Genes: H072_3174 (S8AJ43)
  a 1,2-diacyl-sn-glycero-3-phospho-N,N-dimethylethanolamine + S-adenosyl-L-methionine = a 1,2-diacyl-sn-glycero-3-phosphocholine + S-adenosyl-L-homocysteine + H(+) [RHEA:32739]
  a 1,2-diacyl-sn-glycero-3-phospho-N-methylethanolamine + S-adenosyl-L-methionine = a 1,2-diacyl-sn-glycero-3-phospho-N,N-dimethylethanolamine + S-adenosyl-L-homocysteine + H(+) [RHEA:32735]
